Organism: Brassica rapa FPsc
Source: Brapa_FPscCyc table of 20180702 (computationally predicted pathway/genome database)

Reactions in order:
1. S-adenosyl-L-methionine + luteolin => H+ + S-adenosyl-L-homocysteine + chrysoeriol (EC 2.1.1.42)
   enzyme: luteolin O-methyltransferase, encoded by Brara.A01616, Brara.A01617

Genes (2): Brara.A01616, Brara.A01617

Pathway name: chrysoeriol biosynthesis

Identifier: PWY-6232
Synonyms: 3'-O-Methylluteolin biosynthesis; 5,7,4'-trihydroxy-3'-methoxyflavone biosynthesis
Pathway class: Flavonoid Biosynthesis
Evidence in the reference record: computational

Summary (from the reference record of this pathway):
Flavonoids are a highly diverse class of plant secondary metabolites (with over 9000 compounds identified so far [PMID 16137727]) synthesized by the phenylpropanoid pathway. They exhibit a wide range of biological functions in higher plants. They are involved in UV protection, flower coloration, and antimicrobial defense [PMID 11130659]. They also exhibit antioxidant and anticancer properties [PMID 12224601, 18645020]. Chrysoeriol is a flavonoid with antioxidant and anti-inflammatory properties [PMID 16450301]. Chrysoeriol has also been shown to function as a signal molecule and induce the transcription of nodulation (nod) genes in Rhizobium meliloti [PMID 16667231].
